16S rRNA modification in Limnohabitans 63ED37-2

Genome GCF_001412535.1 (Betaproteobacteria); 11 of 16 orthologous groups present.

- RsmA, 16S rRNA A1518 and A1519 N6-dimethyltransferase RsmA/KsgA/DIM1 (COG0030; EC 2.1.1.182): L63ED372_RS15965 (WP_062407396.1, 259 aa)
- RsmB, 16S rRNA C967 or C1407 C5-methylase, RsmB/RsmF family (COG0144; EC 2.1.1.176): L63ED372_RS11840 (WP_062406130.1, 432 aa), L63ED372_RS15535 (WP_062408257.1, 443 aa)
- RsmD, 16S rRNA G966 N2-methylase RsmD (COG0742; EC 2.1.1.171): L63ED372_RS11985 (WP_062406154.1, 233 aa)
- RsmE, 16S rRNA U1498 N3-methylase RsmE (COG1385; EC 2.1.1.193): L63ED372_RS15945 (WP_062407390.1, 239 aa)
- RsmG, 16S rRNA G527 N7-methylase RsmG (COG0357; EC 2.1.1.170): L63ED372_RS14900 (WP_062407069.1, 215 aa)
- RmsH, 16S rRNA C1402 N4-methylase RsmH (COG0275; EC 2.1.1.199): L63ED372_RS11545 (WP_062406085.1, 309 aa)
- RsmI, 16S rRNA C1402 (ribose-2'-O) methylase RsmI (COG0313; EC 2.1.1.198): L63ED372_RS04025 (WP_062403645.1, 257 aa), L63ED372_RS13840 (WP_062406724.1, 300 aa)
- RimM, 16S rRNA maturation factor RimM (COG0806): L63ED372_RS09335 (WP_062405563.1, 203 aa)
- RsuA, 16S rRNA U516 or 23S rRNA U2605 pseudouridylate synthase RsuA (COG1187; EC 5.4.99.19): L63ED372_RS06225 (WP_062404395.1, 404 aa), L63ED372_RS09105 (WP_062405482.1, 176 aa), L63ED372_RS09190 (WP_062407871.1, 239 aa), L63ED372_RS11590 (WP_062406093.1, 231 aa), L63ED372_RS16065 (WP_062407433.1, 302 aa)
- YbeY, 16S rRNA maturation RNase YbeY (COG0319): L63ED372_RS01705 (WP_062407510.1, 151 aa)
- RlmE, 16S rRNA U1369 methylase RlmE/FtsJ (COG0293): L63ED372_RS07650 (WP_062405005.1, 220 aa)
Not found in this genome: RsmC (COG2813), IMP4 (COG2136), Nop10 (COG2260), Tsr3 (COG2042), GAR1 (COG3277)
